# Protein homeostasis > ubiquitin-proteasome system > N-degron pathways > Ac/N-degron pathway > Doa10 E3 ubiquitin ligase complex > E2 ubiquitin-conjugating component Ubc32

Organism: Lonicera japonica
Source: MapMan bin assignment (PLAZA 5.0)

Genes assigned to this bin (2):
- Lj6C689T11
- Lj3A830T25

Identifier: 19.2.1.1.1.2
Parent bin: Protein homeostasis > ubiquitin-proteasome system > N-degron pathways > Ac/N-degron pathway > Doa10 E3 ubiquitin ligase complex
